Lysine degradation in unclassified Clostridiales Family XIII. Incertae Sedis (metagenomic species pangenome msp_1053)
Subsystem of Gut microbiome atlas model msp_1053, a genome-scale metabolic model of unclassified Clostridiales Family XIII. Incertae Sedis (metagenomic species pangenome msp_1053). It holds 7 reactions.
The model file names no subsystems; reactions are grouped by the subsystem or pathway that their identifiers have in BiGG, VMH, KEGG or MetaCyc, so a group may be only a fragment of its pathway.

reaction | equation | compartment | EC | gene rule | PMID
rxn00321: L-Lysine 2,3-aminomutase | L-Lysine ⇌ L-beta-Lysine | cytosol | 5.4.3.2 | - | -
rxn02344: (3S)-3,6-Diaminohexanoate 5,6-aminomutase | L-beta-Lysine ⇌ (3S,5S)-3,5-Diaminocaproate | cytosol | 5.4.3.3 | - | -
rxn00322: L-Lysine carboxy-lyase | L-Lysine + H+ → CO2 + Cadaverine | cytosol | 4.1.1.18 | - | -
rxn00994: Butanoyl-CoA:acetoacetate CoA-transferase | Butyryl-CoA + Acetoacetate ⇌ Butyrate + Acetoacetyl-CoA | cytosol | 2.8.3.9 | - | -
rxn02350: 4-Trimethylammoniobutanal:NAD+ 1-oxidoreductase | H2O + NAD + 4-Trimethylammoniobutanal → NADH + 2 H+ + gamma-butyrobetaine | cytosol | 1.2.1.3, 1.2.1.47 | - | -
rxn02351: 5,10-Methylenetetrahydrofolate:glycine hydroxymethyltransferase | Glycine + 4-Trimethylammoniobutanal ⇌ 3-Hydroxy-N6,N6,N6-trimethyl-L-lysine | cytosol | 2.1.2.1, 4.1.2.- | - | -
rxn02403: L-erythro-3,5-diaminohexanoate:NAD+ oxidoreductase (deaminating) | NADH + NH3 + H+ + (S)-5-Amino-3-oxohexanoate → H2O + NAD + (3S,5S)-3,5-Diaminocaproate | cytosol | 1.4.1.11 | - | -